EMBL GEMs Italian clover phyllody phytoplasma str MA1: Exchange and demand reactions
Organism: Italian clover phyllody phytoplasma str MA1
67 reactions.

Boundary reactions, extracellular space, both ways: H2O; H+; Bicarbonate; L-Leucine; Chloride; Acetaldehyde; Phosphate; Riboflavin; Ammonium; L-Malate; L-Asparagine; D-Alanine; L-Glutamine; Glycine; L-Threonine; L-Arginine; AMP; Cys-Gly; Fe3+; L-Lysine; L-Aspartate; L-Phenylalanine; Potassium; Benzoate; Calcium; Magnesium; Mn2+; Co2+; Zinc; CO2; Coenzyme A; Cu2+; O2; L-Glutamate; 2-3-dihydroxybenzoylserine trimer-Fe-III; Hexadecenoate (n-C16:1); Fe2+; Enterochelin; Ferrioxamine-B-fe; Ferrioxamine-B; Folate; D-Fructose; Sn-Glycero-3-phosphoethanolamine; Galactitol; Glycerol 3-phosphate; Glycogen; GMP; Guanine; Hydrogen sulfide; L-Histidine; Indole 3 acetaldehyde; L-Isoleucine; L-Methionine; Undecaprenyl-diphospho-N-acetylmuramoyl-(N-acetylglucosamine)-L-ala-D-glu-meso-2,6-diaminopimeloyl-D-ala-D-ala; Nicotinate; UMP; N Ribosylnicotinamide C11H15N2O5; L-Prolinylglycine; Pyridoxine; Pyruvate; Sulfate; L-Tryptophan; L-Tyrosine; L-Valine; Thiamin; Thymine; Uracil.